# External stimuli response > pathogen > effector-triggered immunity (ETI) network > EDS1-PAD4/SAG101 signalling heterodimers > component EDS1

Organism: Schrenkiella parvula
Source: MapMan bin assignment (PLAZA 5.0)

Genes assigned to this bin (1):
- Sp5g13930

Identifier: 26.9.2.4.1
Parent bin: External stimuli response > pathogen > effector-triggered immunity (ETI) network > EDS1-PAD4/SAG101 signalling heterodimers
